# Solute transport > carrier-mediated transport > MOP superfamily

Organism: Cucumis sativus
Source: MapMan bin assignment (MapMan store resource 536)

Solute transport > carrier-mediated transport > MOP superfamily > MATE family (46):
- csav3_1g001040
- csav3_3g032150
- csav3_2g001830
- csav3_6g045180
- csav3_5g003220
- csav3_2g008060
- csav3_6g045170
- csav3_5g031190
- csav3_4g009120
- csav3_1g004170
- csav3_5g034790
- csav3_3g033180
- csav3_7g001750
- csav3_7g003630
- csav3_4g033600
- csav3_2g015190
- csav3_1g001030
- csav3_6g023870
- csav3_6g000680
- csav3_1g001050
- csav3_2g029970
- csav3_4g026920
- csav3_5g003620
- csav3_7g003620
- csav3_7g031060
- csav3_3g016800
- csav3_7g024260
- csav3_1g007750
- csav3_3g019490
- csav3_7g003650
- csav3_4g026780
- csav3_2g008050
- csav3_1g004180
- csav3_7g003640
- csav3_5g040020
- csav3_1g004190
- csav3_3g019480
- csav3_5g034780
- csav3_2g015200
- csav3_4g024250
- csav3_5g034800
- csav3_7g003610
- csav3_5g001150
- csav3_1g011510
- csav3_1g039850
- csav3_2g030540

Solute transport > carrier-mediated transport > MOP superfamily > lipid-linked oligosaccharide transporter (RFT) (1):
csav3_4g004040

Identifier: 24.2.4
Parent bin: Solute transport > carrier-mediated transport
Child terms with annotated genes: Solute transport > carrier-mediated transport > MOP superfamily > MATE family (46); Solute transport > carrier-mediated transport > MOP superfamily > lipid-linked oligosaccharide transporter (RFT) (1)
